IMP biosynthesis via de novo pathway in Propithecus coquereli

Class: Purine metabolism. Proteins placed by automatic annotation (unreviewed entries).

Sub-pathway: 5-amino-1-(5-phospho-D-ribosyl)imidazole from N(2)-formyl-N(1)-(5-phospho-D-ribosyl)glycinamide
Step 2 of 2: phosphoribosylformylglycinamidine cyclo-ligase (EC 6.3.3.1); phosphoribosylamine--glycine ligase (EC 6.3.4.13); phosphoribosylglycinamide formyltransferase 1 (EC 2.1.2.2). Genes: ENSPCOG00000015014.1 (A0A2K6F0M4)
  2-formamido-N(1)-(5-O-phospho-beta-D-ribosyl)acetamidine + ATP = 5-amino-1-(5-phospho-beta-D-ribosyl)imidazole + ADP + phosphate + H(+) [RHEA:23032]
  5-phospho-beta-D-ribosylamine + glycine + ATP = N(1)-(5-phospho-beta-D-ribosyl)glycinamide + ADP + phosphate + H(+) [RHEA:17453]
  N(1)-(5-phospho-beta-D-ribosyl)glycinamide + (6R)-10-formyltetrahydrofolate = N(2)-formyl-N(1)-(5-phospho-beta-D-ribosyl)glycinamide + (6S)-5,6,7,8-tetrahydrofolate + H(+) [RHEA:15053]

Sub-pathway: 5-amino-1-(5-phospho-D-ribosyl)imidazole-4-carboxamide from 5-amino-1-(5-phospho-D-ribosyl)imidazole-4-carboxylate
Step 1 of 2: phosphoribosylaminoimidazolesuccinocarboxamide synthase (EC 6.3.2.6); phosphoribosylaminoimidazole carboxylase (EC 4.1.1.21). Genes: ENSPCOG00000020490.1 (A0A2K6FTP6)
  5-amino-1-(5-phospho-D-ribosyl)imidazole-4-carboxylate + L-aspartate + ATP = (2S)-2-[5-amino-1-(5-phospho-beta-D-ribosyl)imidazole-4-carboxamido]succinate + ADP + phosphate + 2 H(+) [RHEA:22628]
  5-amino-1-(5-phospho-D-ribosyl)imidazole-4-carboxylate + H(+) = 5-amino-1-(5-phospho-beta-D-ribosyl)imidazole + CO2 [RHEA:10792]
Step 2 of 2: adenylosuccinate lyase (EC 4.3.2.2). Genes: ENSPCOG00000014684.1 (A0A2K6EZ10)
  N(6)-(1,2-dicarboxyethyl)-AMP = fumarate + AMP [RHEA:16853]
  (2S)-2-[5-amino-1-(5-phospho-beta-D-ribosyl)imidazole-4-carboxamido]succinate = 5-amino-1-(5-phospho-beta-D-ribosyl)imidazole-4-carboxamide + fumarate [RHEA:23920]
Step 2 of 2: adenylosuccinate lyase (EC 4.3.2.2). Genes: ENSPCOG00000014684.1 (A0A2K6EZ30)
  (2S)-2-[5-amino-1-(5-phospho-beta-D-ribosyl)imidazole-4-carboxamido]succinate = 5-amino-1-(5-phospho-beta-D-ribosyl)imidazole-4-carboxamide + fumarate [RHEA:23920]
  N(6)-(1,2-dicarboxyethyl)-AMP = fumarate + AMP [RHEA:16853]

Sub-pathway: IMP from 5-formamido-1-(5-phospho-D-ribosyl)imidazole-4-carboxamide
Step 1 of 1: IMP cyclohydrolase (EC 3.5.4.10); phosphoribosylaminoimidazolecarboxamide formyltransferase (EC 2.1.2.3). Genes: ENSPCOG00000024839.1 (A0A2K6GG70)
  IMP + H2O = 5-formamido-1-(5-phospho-D-ribosyl)imidazole-4-carboxamide [RHEA:18445]
  (6R)-10-formyltetrahydrofolate + 5-amino-1-(5-phospho-beta-D-ribosyl)imidazole-4-carboxamide = 5-formamido-1-(5-phospho-D-ribosyl)imidazole-4-carboxamide + (6S)-5,6,7,8-tetrahydrofolate [RHEA:22192]
  10-formyldihydrofolate + 5-amino-1-(5-phospho-beta-D-ribosyl)imidazole-4-carboxamide = 5-formamido-1-(5-phospho-D-ribosyl)imidazole-4-carboxamide + 7,8-dihydrofolate [RHEA:59144]

Not placed at a step:
Other members. Genes: ENSPCOG00000015014.1 (A0A2K6F0N8), ENSPCOG00000017107.1 (A0A2K6FB36)
